Organism: Solanum lycopersicum
Source: MapMan bin assignment (MapMan store resource 539)

Genes assigned to this bin (12):
- LOC101244235 (putative proline-rich receptor-like protein kinase PERK6)
- LOC101246136 (proline-rich receptor-like protein kinase PERK9)
- LOC101249711 (proline-rich receptor-like protein kinase PERK1)
- LOC101249989 (proline-rich receptor-like protein kinase PERK1)
- LOC101257630 (proline-rich receptor-like protein kinase PERK5)
- LOC101261107 (proline-rich receptor-like protein kinase PERK15)
- LOC101263063 (putative proline-rich receptor-like protein kinase PERK6)
- LOC101265796 (proline-rich receptor-like protein kinase PERK4)
- LOC101266360 (proline-rich receptor-like protein kinase PERK9)
- Solyc04g006930
- Solyc08g068250
- Solyc11g044460

MapMan bin: Protein modification > phosphorylation > TKL protein kinase superfamily > protein kinase (PERK)
Identifier: 18.4.1.22
Parent bin: Protein modification > phosphorylation > TKL protein kinase superfamily
